Chromatin organisation > DNA methylation > RNA-directed DNA methylation (RdDM) pathway > regulatory protein (IDN/IDP)
Arabidopsis thaliana, MapMan bin assignment (PLAZA 5.0)

Identifier: 12.5.1.4
Parent bin: Chromatin organisation > DNA methylation > RNA-directed DNA methylation (RdDM) pathway

Genes assigned to this bin (9):
- AT4G01180 (XH/XS domain-containing protein)
- AT4G01780 (XH/XS domain-containing protein)
- AT5G59390 (XH/XS domain-containing protein)
- FDM1 (XH/XS domain-containing protein)
- FDM2 (XH/XS domain-containing protein)
- FDM3 (XH/XS domain-containing protein)
- FDM4 (XH/XS domain-containing protein)
- FDM5 (XH/XS domain-containing protein)
- IDN2 (XH/XS domain-containing protein)
